One subsystem of EMBL GEMs Afipia clevelandensis ATCC 49720, a genome-scale metabolic model of Afipia clevelandensis ATCC 49720: 18 reactions and 16 genes.
The model file names no subsystems; reactions are grouped by the subsystem or pathway that their identifiers have in BiGG, VMH, KEGG or MetaCyc, so a group may be only a fragment of its pathway.

1. Alcohol dehydrogenase (ethanol, NADP), EC 1.1.1.1, 1.1.1.184, 1.1.1.2
   Ethanol + NADP+ <=> Acetaldehyde + H+ + NADPH  (cytosol)
   Genes: WP_002712822.1

2. Enolase, EC 4.2.1.11
   D-Glycerate 2-phosphate <=> H2O + Phosphoenolpyruvate  (cytosol)
   Genes: WP_002711648.1

3. Pyruvate kinase, EC 2.7.1.40
   ADP + H+ + Phosphoenolpyruvate => ATP + Pyruvate  (cytosol)
   Genes: WP_002711487.1 or WP_002713368.1

4. L-lactate dehydrogenase, EC 1.1.1.27
   L-Lactate + NAD+ <=> H+ + NADH + Pyruvate  (cytosol)

5. Pyruvate-ferredoxin oxidoreductase, EC 1.2.7.1, 1.2.7.11
   CoA + Pyruvate + 2 Oxidized ferredoxin => Acetyl-CoA + CO2 + H+ + 2 Reduced ferredoxin  (cytosol)

6. Glycine-cleavage complex, EC 1.8.1.4
   NAD+ + Dihydrolipolprotein => H+ + NADH + Lipoylprotein  (cytosol)

7. Hexokinase (D-glucose:ATP), EC 2.7.1.2
   ATP + D-Glucose => ADP + D-Glucose 6-phosphate + H+  (cytosol)

8. PEPCK re, EC 4.1.1.32
   GTP + Oxaloacetate => CO2 + GDP + Phosphoenolpyruvate  (cytosol)
   Genes: WP_002713590.1

9. Phosphoglycerate mutase, EC 5.4.2.12
   D-Glycerate 2-phosphate <=> 3-Phospho-D-glycerate  (cytosol)
   Genes: WP_002713848.1 or WP_002714787.1 or WP_002714918.1

10. Phosphoglycerate kinase, EC 2.7.2.3
   3-Phospho-D-glycerate + ATP <=> 3-Phospho-D-glyceroyl phosphate + ADP  (cytosol)
   Genes: WP_002713483.1

11. Glyceraldehyde-3-phosphate dehydrogenase, EC 1.2.1.59
   Glyceraldehyde 3-phosphate + NAD+ + Phosphate <=> 3-Phospho-D-glyceroyl phosphate + H+ + NADH  (cytosol)
   Genes: WP_002713482.1

12. Fructose-bisphosphate aldolase, EC 4.1.2.13
   D-Fructose 1,6-bisphosphate <=> Dihydroxyacetone phosphate + Glyceraldehyde 3-phosphate  (cytosol)
   Genes: WP_002713484.1

13. Triose-phosphate isomerase, EC 5.3.1.1
   Dihydroxyacetone phosphate <=> Glyceraldehyde 3-phosphate  (cytosol)
   Genes: WP_002711638.1 or WP_002713483.1

14. Fructose-bisphosphatase, EC 3.1.3.11
   D-Fructose 1,6-bisphosphate + H2O => D-Fructose 6-phosphate + Phosphate  (cytosol)
   Genes: WP_002711936.1 or WP_002713399.1

15. Phosphofructokinase, EC 2.7.1.11
   ATP + D-Fructose 6-phosphate => ADP + D-Fructose 1,6-bisphosphate + H+  (cytosol)
   Genes: WP_002713188.1

16. Glycogen phosphorylase
   Glycogen + Phosphate => D-Glucose 1-phosphate  (cytosol)

17. Glucose-1-phosphate adenylyltransferase, EC 2.7.7.27
   ATP + D-Glucose 1-phosphate + H+ => ADPglucose + Diphosphate  (cytosol)
   Genes: WP_002713269.1

18. Glycogen synthase (ADPGlc), EC 2.4.1.21
   ADPglucose => ADP + Glycogen + H+  (cytosol)

Genes: WP_002712822.1, WP_002711648.1, WP_002713484.1, WP_002711936.1, WP_002713399.1, WP_002713482.1, WP_002713269.1, WP_002713590.1, WP_002713188.1, WP_002713483.1, WP_002713848.1, WP_002714787.1, WP_002714918.1, WP_002711487.1, WP_002713368.1, WP_002711638.1

Subsystem: Glycolysis / Gluconeogenesis